# Vesicle trafficking > Coat protein I (COPI) coatomer machinery > coat protein complex > epsilon subunit

Organism: Ostreococcus lucimarinus
Source: MapMan bin assignment (Mercator4 X4, Ensembl Plants 39)

Genes assigned to this bin (1):
- OSTLU_30499 (predicted protein)

Identifier: 22.3.1.3
Parent bin: Vesicle trafficking > Coat protein I (COPI) coatomer machinery > coat protein complex
